Gut microbiome atlas model msp_0558: Reactions with no subsystem (part 1 of 3)
Organism: unclassified Blautia (metagenomic species pangenome msp_0558)
484 reactions.

reaction | equation | compartment | EC | gene rule | PMID
Triphosphate phosphohydrolase | Phosphate + PPi -> H2O + Triphosphate | cytosol | 3.6.1.25, 3.6.1.1 | - | -
ATP:polyphosphate phosphotransferase | ADP + H+ + Triphosphate -> ATP + PPi | cytosol | 2.7.4.1 | - | -
adenylate kinase (Inorganic triphosphate) | AMP + H+ + Triphosphate <-> ADP + PPi | cytosol | 2.7.4.3 | - | -
Adenosine 3',5'-bisphosphate 3'(2')-phosphohydrolase | H2O + Adenosine 3-5-bisphosphate -> Phosphate + AMP + H+ | cytosol | 3.1.3.7 | - | -
S-Adenosyl-L-homocysteine aminohydrolase | NH3 + S-Inosyl-L-homocysteine -> H2O + S-Adenosyl-homocysteine + H+ | cytosol | 3.5.4.28 | - | -
S-Adenosyl-L-methionine:uroporphyrin-III C-methyltransferase | 2 S-Adenosyl-L-methionine + 2 H+ + Uroporphyrin III <-> 2 S-Adenosyl-homocysteine + Sirohydrochlorin | cytosol | 2.1.1.107 | - | -
S-adenosyl-L-methionine:cobalt-factor-II C20-methyltransferase | S-Adenosyl-L-methionine + Cobalt-precorrin 2 <-> S-Adenosyl-homocysteine + H+ + Cobalt-precorrin 3 | cytosol | 2.1.1.151 | - | -
uroporphyrinogen methyltransferase | 2 S-Adenosyl-L-methionine + UroporphyrinogenIII <-> 2 S-Adenosyl-homocysteine + 4 H+ + Sirohydrochlorin | cytosol | 2.1.1.107 | - | -
sirohydrochlorin ferrochelatase | Fe2+ + Sirohydrochlorin <-> 2 H+ + Siroheme | cytosol | - | - | -
Biomass_Bacteria | 54.613 H2O + 59.98 ATP + 0.001787 NAD + 4.5e-05 NADH + 0.000335 NADPH + 0.000112 NADP + 0.000168 CoA + 0.01128 NH3 + 0.000223 FAD + 0.000223 Pyridoxal phosphate + 0.000223 S-Adenosyl-L-methionine + 0.000279 Acetyl-CoA + 0.2557 L-Glutamate + 0.000223 Heme + 0.003008 Mn2+ + 0.5953 Glycine + 0.003008 Zn2+ + 0.4991 L-Alanine + 0.2091 GTP + 0.3334 L-Lysine + 0.2342 L-Aspartate + 0.000223 GSH + 0.00376 Sulfate + 0.2874 L-Arginine + 0.1298 CTP + 0.2557 L-Glutamine + 0.2097 L-Serine + 0.000223 TPP + 0.003008 Cu2+ + 0.1493 L-Methionine + 0.1401 UTP + 0.004512 Ca2+ + 0.05523 L-Tryptophan + 0.18 L-Phenylalanine + 0.134 L-Tyrosine + 3.1e-05 Malonyl-CoA + 9.8e-05 Succinyl-CoA + 0.08899 L-Cysteine + 0.000223 Tetrahydrofolate + 0.004512 Cl- + 0.4378 L-Leucine + 0.02481 dATP + 0.03327 Putrescine + 0.0921 L-Histidine + 0.000223 5-10-Methylenetetrahydrofolate + 0.2148 L-Proline + 0.2342 L-Asparagine + 0.003008 Co2+ + 0.4119 L-Valine + 0.2465 L-Threonine + 0.000223 10-Formyltetrahydrofolate + 0.000223 Chorismate + 0.000223 Riboflavin + 0.02561 dGTP + 0.007519 Mg + 0.006744 Spermidine + 0.2823 L-Isoleucine + 0.000223 5-Methyltetrahydrofolate + 0.02561 dCTP + 0.02481 TTP + 0.000223 Siroheme + 5.5e-05 Bactoprenyl diphosphate + 0.006767 Fe2+ + 0.006767 fe3 + 0.001345 two linked disacharide tripeptide murein units (uncrosslinked, middle of chain) + 0.000605 two disacharide linked murein units, tripeptide crosslinked tetrapeptide (A2pm->D-ala) (middle of chain) + 0.005381 two linked disacharide tetrapeptide murein units (uncrosslinked, middle of chain) + 0.005448 two disacharide linked murein units, tetrapeptide corsslinked tetrapeptide (A2pm->D-ala) (middle of chain) + 0.000673 three disacharide linked murein units (tetrapeptide crosslinked tetrapeptide (A2pm->D-ala) & tetrapeptide corsslinked tetrapeptide (A2pm->D-ala)) (middle of chain) -> 59.81 ADP + 58.8062 Phosphate + 0.7498 PPi + 59.81 H+ + Biomass | cytosol | - | - | -
2,3-Diaminopropionate ammonia-lyase | H2O + H+ + 2,3-Diaminopropionate -> 2 NH3 + Pyruvate | cytosol | 4.3.1.15 | - | -
Cystathionine L-homocysteine-lyase (deaminating) | H2O + Cystathionine <-> NH3 + Pyruvate + Homocysteine | cytosol | 4.4.1.8 | - | -
2-Acetolactate pyruvate-lyase (carboxylating) | TPP + ALCTT <-> Pyruvate + 2-Hydroxyethyl-ThPP | cytosol | 2.2.1.6 | - | -
Phosphoenolpyruvate:protein-L-histidine N-pros-phosphotransferase | Pyruvate + H+ + Protein N-pros-phosphohistidine -> Phosphoenolpyruvate + Protein histidine | cytosol | 2.7.3.9 | - | -
CTP:pyruvate O2-phosphotransferase | Phosphoenolpyruvate + CDP -> Pyruvate + CTP | cytosol | 2.7.1.40 | - | -
rxn90004 | Pyruvate + dCTP <-> Phosphoenolpyruvate + dCDP | cytosol | 2.7.1.40 | - | -
UTP:pyruvate O2-phosphotransferase | UDP + Phosphoenolpyruvate -> Pyruvate + UTP | cytosol | 2.7.1.40 | - | -
rxn90005 | Pyruvate + TTP <-> Phosphoenolpyruvate + dTDP | cytosol | 2.7.1.40 | - | -
ITP:pyruvate O2-phosphotransferase | Phosphoenolpyruvate + IDP -> Pyruvate + ITP | cytosol | 2.7.1.40 | - | -
ITP:D-fructose-6-phosphate 1-phosphotransferase | ITP + D-fructose-6-phosphate -> IDP + D-fructose-1,6-bisphosphate | cytosol | 2.7.1.11 | - | -
adentylate kinase (ITP) | AMP + ITP <-> ADP + IDP | cytosol | 2.7.4.3 | - | -
ITP:Sedoheptulose 7-phosphate 1-phosphotransferase | ITP + Sedoheptulose7-phosphate -> IDP + Sedoheptulose 1,7-bisphosphate | cytosol | 2.7.1.11 | - | -
UTP:D-fructose-6-phosphate 1-phosphotransferase | UTP + D-fructose-6-phosphate -> UDP + D-fructose-1,6-bisphosphate | cytosol | 2.7.1.11 | - | -
UTP:Sedoheptulose 7-phosphate 1-phosphotransferase | UTP + Sedoheptulose7-phosphate -> UDP + Sedoheptulose 1,7-bisphosphate | cytosol | 2.7.1.11 | - | -
UDP-N-acetylglucosamine diphosphorylase | UTP + N-Acetyl-D-glucosamine1-phosphate <-> PPi + UDP-N-acetyl-D-galactosamine | cytosol | 2.7.7.23 | - | -
UDP-N-acetyl-D-galactosamine pyrophosphohydrolase (periplasm) | H2O + UDP-N-acetyl-D-galactosamine -> UMP + N-Acetyl-D-galactosamine 1-phosphate | cytosol | 3.6.1.45 | - | -
UDPMurAc(oyl-L-Ala-D-gamma-Glu-L-Lys-D-Ala-D-Ala):undecaprenyl- | Undecaprenylphosphate + UDP-N-acetylmuramoyl-L-alanyl-D-glutamyl-L-lysyl-D-alanyl-D-alanine <-> UMP + N-acetylmuramoyl-L-alanyl-D-glutamyl-L-lysyl-D-alanyl-D-alanine-diphosphoundecaprenol | cytosol | 2.7.8.13 | - | -
UDP-N-acetylglucosamine-N-acetylmuramyl-(pentapeptide)pyrophosphoryl-undecaprenol N-acetylglucosamine transferase | UDP-N-acetylglucosamine + N-acetylmuramoyl-L-alanyl-D-glutamyl-L-lysyl-D-alanyl-D-alanine-diphosphoundecaprenol <-> UDP + Undecaprenyl-diphospho-N-acetylmuramoyl-(N-acetylglucosamine)-L-alanyl-D-glutamyl-L-lysyl-D-alanyl-D-alanine | cytosol | 2.4.1.227 | - | -
Undecaprenyl-diphospho-N-acetylmuramoyl-(N-acetylglucosamine)- | ATP + NH3 + Undecaprenyl-diphospho-N-acetylmuramoyl-(N-acetylglucosamine)-L-alanyl-D-glutamyl-L-lysyl-D-alanyl-D-alanine -> ADP + Phosphate + H+ + Undecaprenyl-diphospho-N-acetylmuramoyl-(N-acetylglucosamine)-L-alanyl-D-glutaminyl-L-lysyl-D-alanyl-D-alanine | cytosol | 6.3.1.2 | - | -
N-acetyl-D-galactosamine 1-phosphatase (periplasm) | H2O + N-Acetyl-D-galactosamine 1-phosphate -> Phosphate + H+ + N-Acetyl-D-chondrosamine | cytosol | 3.1.3.10 | - | -
CTP:D-fructose-6-phosphate 1-phosphotransferase | CTP + D-fructose-6-phosphate -> CDP + D-fructose-1,6-bisphosphate | cytosol | 2.7.1.11 | - | -
CTP:Sedoheptulose 7-phosphate 1-phosphotransferase | CTP + Sedoheptulose7-phosphate -> CDP + Sedoheptulose 1,7-bisphosphate | cytosol | 2.7.1.11 | - | -
CTP:N-acylneuraminate cytidylyltransferase | CTP + N-Acylneuraminate -> PPi + CMP-N-acylneuraminate | cytosol | 2.7.7.43 | - | -
CDP-diacylglycerol synthetase (n-C12:0) | CTP + 1,2-didodecanoyl-sn-glycerol 3-phosphate <-> PPi + CDP-1,2-didodecanoylglycerol | cytosol | 2.7.7.41 | - | -
Phosphatidylglycerol synthase (n-C12:0) | Glycerol-3-phosphate + CDP-1,2-didodecanoylglycerol <-> CMP + Phosphatidylglycerophosphate didodecanoyl | cytosol | 2.7.8.5 | - | -
Phosphatidylserine syntase (n-C12:0) | L-Serine + CDP-1,2-didodecanoylglycerol -> CMP + H+ + phosphatidylserine didodecanoyl | cytosol | 2.7.8.8 | - | -
Phosphatidylserine decarboxylase (n-C12:0) | 2 H+ + phosphatidylserine didodecanoyl <-> CO2 + phosphatidylethanolamine didodecanoyl | cytosol | 4.1.1.65 | - | -
CDP-diacylglycerol synthetase (n-C14:0) | CTP + 1,2-ditetradecanoyl-sn-glycerol 3-phosphate <-> PPi + CDP-1,2-ditetradecanoylglycerol | cytosol | 2.7.7.41 | - | -
Phosphatidylglycerol synthase (n-C14:0) | Glycerol-3-phosphate + CDP-1,2-ditetradecanoylglycerol <-> CMP + Phosphatidylglycerophosphate ditetradecanoyl | cytosol | 2.7.8.5 | - | -
Phosphatidylserine syntase (n-C14:0) | L-Serine + CDP-1,2-ditetradecanoylglycerol -> CMP + H+ + phosphatidylserine ditetradecanoyl | cytosol | 2.7.8.8 | - | -
Phosphatidylserine decarboxylase (n-C14:0) | 2 H+ + phosphatidylserine ditetradecanoyl <-> CO2 + phosphatidylethanolamine ditetradecanoyl | cytosol | 4.1.1.65 | - | -
CDP-diacylglycerol synthetase (n-C14:1) | CTP + 1,2-ditetradec-7-enoyl-sn-glycerol 3-phosphate <-> PPi + CDP-1,2-ditetradec-7-enoylglycerol | cytosol | 2.7.7.41 | - | -
Phosphatidylglycerol synthase (n-C14:1) | Glycerol-3-phosphate + CDP-1,2-ditetradec-7-enoylglycerol <-> CMP + Phosphatidylglycerophosphate ditetradec-7-enoyl | cytosol | 2.7.8.5 | - | -
Phosphatidylserine syntase (n-C14:1) | L-Serine + CDP-1,2-ditetradec-7-enoylglycerol -> CMP + H+ + phosphatidylserine ditetradec-7-enoyl | cytosol | 2.7.8.8 | - | -
Phosphatidylserine decarboxylase (n-C14:1) | 2 H+ + phosphatidylserine ditetradec-7-enoyl <-> CO2 + phosphatidylethanolamine ditetradec-7-enoyl | cytosol | 4.1.1.65 | - | -
CDP-diacylglycerol synthetase (n-C16:0) | CTP + 1,2-dihexadecanoyl-sn-glycerol 3-phosphate <-> PPi + CDP-1,2-dihexadecanoylglycerol | cytosol | 2.7.7.41 | - | -
Phosphatidylglycerol synthase (n-C16:0) | Glycerol-3-phosphate + CDP-1,2-dihexadecanoylglycerol -> CMP + Phosphatidylglycerophosphate dihexadecanoyl | cytosol | 2.7.8.5 | - | -
Phosphatidylserine syntase (n-C16:0) | L-Serine + CDP-1,2-dihexadecanoylglycerol -> CMP + H+ + phosphatidylserine dihexadecanoyl | cytosol | 2.7.8.8 | - | -
Phosphatidylserine decarboxylase (n-C16:0) | 2 H+ + phosphatidylserine dihexadecanoyl <-> CO2 + phosphatidylethanolamine dihexadecanoyl | cytosol | 4.1.1.65 | - | -
CDP-diacylglycerol synthetase (n-C16:1) | CTP + 1,2-dihexadec-9-enoyl-sn-glycerol 3-phosphate <-> PPi + CDP-1,2-dihexadec-9-enoylglycerol | cytosol | 2.7.7.41 | - | -
Phosphatidylglycerol synthase (n-C16:1) | Glycerol-3-phosphate + CDP-1,2-dihexadec-9-enoylglycerol <-> CMP + Phosphatidylglycerophosphate dihexadec-9-enoyl | cytosol | 2.7.8.5 | - | -
Phosphatidylserine syntase (n-C16:1) | L-Serine + CDP-1,2-dihexadec-9-enoylglycerol -> CMP + H+ + phosphatidylserine dihexadec-9-enoyl | cytosol | 2.7.8.8 | - | -
Phosphatidylserine decarboxylase (n-C16:1) | 2 H+ + phosphatidylserine dihexadec-9-enoyl <-> CO2 + phosphatidylethanolamine dihexadec-9enoyl | cytosol | 4.1.1.65 | - | -
CDP-diacylglycerol synthetase (n-C18:0) | CTP + 1,2-dioctadecanoyl-sn-glycerol 3-phosphate <-> PPi + CDP-1,2-dioctadecanoylglycerol | cytosol | 2.7.7.41 | - | -
Phosphatidylglycerol synthase (n-C18:0) | Glycerol-3-phosphate + CDP-1,2-dioctadecanoylglycerol <-> CMP + Phosphatidylglycerophosphate dioctadecanoyl | cytosol | 2.7.8.5 | - | -
Phosphatidylserine syntase (n-C18:0) | L-Serine + CDP-1,2-dioctadecanoylglycerol -> CMP + H+ + phosphatidylserine dioctadecanoyl | cytosol | 2.7.8.8 | - | -
Phosphatidylserine decarboxylase (n-C18:0) | 2 H+ + phosphatidylserine dioctadecanoyl <-> CO2 + phosphatidylethanolamine dioctadecanoyl | cytosol | 4.1.1.65 | - | -
CDP-diacylglycerol synthetase (n-C18:1) | CTP + 1,2-dioctadec-11-enoyl-sn-glycerol 3-phosphate <-> PPi + CDP-1,2-dioctadec-11-enoylglycerol | cytosol | 2.7.7.41 | - | -
Phosphatidylglycerol synthase (n-C18:1) | Glycerol-3-phosphate + CDP-1,2-dioctadec-11-enoylglycerol <-> CMP + Phosphatidylglycerophosphate dioctadec-11-enoyl | cytosol | 2.7.8.5 | - | -
Phosphatidylserine syntase (n-C18:1) | L-Serine + CDP-1,2-dioctadec-11-enoylglycerol -> CMP + H+ + phosphatidylserine dioctadec-11-enoyl | cytosol | 2.7.8.8 | - | -
Phosphatidylserine decarboxylase (n-C18:1) | 2 H+ + phosphatidylserine dioctadec-11-enoyl <-> CO2 + phosphatidylethanolamine dioctadec-11-enoyl | cytosol | 4.1.1.65 | - | -
ribonucleoside-triphosphate reductase (CTP) (flavodoxin) | CTP + flavodoxin (reduced) <-> H2O + dCTP + flavodoxin (oxidized) | cytosol | - | - | -
flavodoxin reductase (NADPH) | NADPH + H+ + flavodoxin (oxidized) <-> NADP + flavodoxin (reduced) | cytosol | 1.18.1.2 | - | -
ribonucleoside-triphosphate reductase (ATP) (flavodoxin) | ATP + flavodoxin (reduced) <-> H2O + dATP + flavodoxin (oxidized) | cytosol | - | - | -
rxn90003 | H+ + dATP + 3-Phosphoglycerate <-> dADP + 1,3-Bisphospho-D-glycerate | cytosol | 2.7.2.3 | - | -
3-Phospho-D-glyceroyl phosphate phosphohydrolase | H2O + 1,3-Bisphospho-D-glycerate -> Phosphate + 2 H+ + 3-Phosphoglycerate | cytosol | 3.6.1.7 | - | -
rxn90002 | H+ + 3-Phosphoglycerate + dGTP <-> 1,3-Bisphospho-D-glycerate + dGDP | cytosol | 2.7.2.3 | - | -
mevalonate kinase (ctp) | CTP + Mevalonic acid -> CDP + 5-phosphomevalonate | cytosol | 2.7.1.36 | - | -
phosphopantothenate-cysteine ligase | CTP + L-Cysteine + 4-phosphopantothenate -> Phosphate + H+ + CDP + (R)-4'-Phosphopantothenoyl-L-cysteine | cytosol | 6.3.2.5 | - | -
isoheptadecanoyl-phosphatidate cytidylyltransferase | CTP + 1,2-diisoheptadecanoyl-sn-glycerol 3-phosphate <-> PPi + CDP-1,2-diisoheptadecanoylglycerol | cytosol | 2.7.7.41 | - | -
isoheptadecanoyl-CDPdiacylglycerol-serine O-phosphatidyltransferase | L-Serine + CDP-1,2-diisoheptadecanoylglycerol -> CMP + H+ + Diisoheptadecanoylphosphatidylserine | cytosol | 2.7.8.8 | - | -
isoheptadecanoyl-CDPdiacylglycerol:sn-glycerol-3-phosphate 3-phosphatidyltransferase | Glycerol-3-phosphate + CDP-1,2-diisoheptadecanoylglycerol -> CMP + Diisoheptadecanoylphosphatidylglycerophosphate | cytosol | 2.7.8.5 | - | -
anteisoheptadecanoyl-phosphatidate cytidylyltransferase | CTP + 1,2-dianteisoheptadecanoyl-sn-glycerol 3-phosphate <-> PPi + CDP-1,2-dianteisoheptadecanoylglycerol | cytosol | 2.7.7.41 | - | -
anteisoheptadecanoyl-CDPdiacylglycerol-serine O-phosphatidyltransferase | L-Serine + CDP-1,2-dianteisoheptadecanoylglycerol -> CMP + H+ + Dianteisoheptadecanoylphosphatidylserine | cytosol | 2.7.8.8 | - | -
anteisoheptadecanoyl-CDPdiacylglycerol:sn-glycerol-3-phosphate 3-phosphatidyltransferase | Glycerol-3-phosphate + CDP-1,2-dianteisoheptadecanoylglycerol -> CMP + Dianteisoheptadecanoylphosphatidylglycerophosphate | cytosol | 2.7.8.5 | - | -
isotetradecanoyl-phosphatidate cytidylyltransferase | CTP + 1,2-diisotetradecanoyl-sn-glycerol 3-phosphate <-> PPi + CDP-1,2-diisotetradecanoylglycerol | cytosol | 2.7.7.41 | - | -
isotetradecanoyl-CDPdiacylglycerol-serine O-phosphatidyltransferase | L-Serine + CDP-1,2-diisotetradecanoylglycerol -> CMP + H+ + Diisotetradecanoylphosphatidylserine | cytosol | 2.7.8.8 | - | -
isotetradecanoyl-CDPdiacylglycerol:sn-glycerol-3-phosphate 3-phosphatidyltransferase | Glycerol-3-phosphate + CDP-1,2-diisotetradecanoylglycerol -> CMP + Diisotetradecanoylphosphatidylglycerophosphate | cytosol | 2.7.8.5 | - | -
isopentadecanoyl-phosphatidate cytidylyltransferase | CTP + 1,2-diisopentadecanoyl-sn-glycerol 3-phosphate <-> PPi + CDP-1,2-diisopentadecanoylglycerol | cytosol | 2.7.7.41 | - | -
isopentadecanoyl-CDPdiacylglycerol-serine O-phosphatidyltransferase | L-Serine + CDP-1,2-diisopentadecanoylglycerol -> CMP + H+ + Diisopentadecanoylphosphatidylserine | cytosol | 2.7.8.8 | - | -
isopentadecanoyl-CDPdiacylglycerol:sn-glycerol-3-phosphate 3-phosphatidyltransferase | Glycerol-3-phosphate + CDP-1,2-diisopentadecanoylglycerol -> CMP + Diisopentadecanoylphosphatidylglycerophosphate | cytosol | 2.7.8.5 | - | -
anteisopentadecanoyl-phosphatidate cytidylyltransferase | CTP + 1,2-dianteisopentadecanoyl-sn-glycerol 3-phosphate <-> PPi + CDP-1,2-dianteisopentadecanoylglycerol | cytosol | 2.7.7.41 | - | -
anteisopentadecanoyl-CDPdiacylglycerol-serine O-phosphatidyltransferase | L-Serine + CDP-1,2-dianteisopentadecanoylglycerol -> CMP + H+ + Dianteisopentadecanoylphosphatidylserine | cytosol | 2.7.8.8 | - | -
anteisopentadecanoyl-CDPdiacylglycerol:sn-glycerol-3-phosphate 3-phosphatidyltransferase | Glycerol-3-phosphate + CDP-1,2-dianteisopentadecanoylglycerol -> CMP + Dianteisopentadecanoylphosphatidylglycerophosphate | cytosol | 2.7.8.5 | - | -
isohexadecanoyl-phosphatidate cytidylyltransferase | CTP + 1,2-diisohexadecanoyl-sn-glycerol 3-phosphate <-> PPi + CDP-1,2-diisohexadecanoylglycerol | cytosol | 2.7.7.41 | - | -
isohexadecanoyl-CDPdiacylglycerol-serine O-phosphatidyltransferase | L-Serine + CDP-1,2-diisohexadecanoylglycerol -> CMP + H+ + Diisohexadecanoylphosphatidylserine | cytosol | 2.7.8.8 | - | -
isohexadecanoyl-CDPdiacylglycerol:sn-glycerol-3-phosphate 3-phosphatidyltransferase | Glycerol-3-phosphate + CDP-1,2-diisohexadecanoylglycerol -> CMP + Diisohexadecanoylphosphatidylglycerophosphate | cytosol | 2.7.8.5 | - | -
(S)-2-Aceto-2-hydroxybutanoate pyruvate-lyase (carboxylating) | 2-Oxobutyrate + 2-Hydroxyethyl-ThPP -> TPP + 2-Aceto-2-hydroxybutanoate | cytosol | 2.2.1.6 | - | -
D-xylulose-5-phosphate:thiamin diphosphate | TPP + D-Xylulose5-phosphate <-> Glyceraldehyde3-phosphate + 2-(1,2-Dihydroxyethyl)-TPP | cytosol | 2.2.1.1, 2.2.1.3 | - | -
D-Sedoheptulose-7-phosphate:thiamin diphosphate | TPP + Sedoheptulose7-phosphate <-> ribose-5-phosphate + 2-(1,2-Dihydroxyethyl)-TPP | cytosol | 2.2.1.1 | - | -
ATP:D-fructose 6-phosphotransferase | ATP + D-Fructose -> ADP + D-fructose-6-phosphate | cytosol | 2.7.1.1, 2.7.1.4 | - | -
Pyrophosphate:D-fructose-6-phosphate 1-phosphotransferase | PPi + D-fructose-6-phosphate -> Phosphate + H+ + D-fructose-1,6-bisphosphate | cytosol | 2.7.1.90 | - | -
D-Glucose-6-phosphate ketol-isomerase | D-glucose-6-phosphate <-> D-fructose-6-phosphate | cytosol | 5.3.1.9 | - | -
D-Mannose-6-phosphate ketol-isomerase | D-mannose-6-phosphate <-> D-fructose-6-phosphate | cytosol | 5.3.1.8 | - | -
trans-1,2-dihydrobenzene-1,2-diol:NADP+ oxidoreductase | NADP + trans-1,2-Dihydrobenzene-1,2-diol -> NADPH + H+ + Catechol | cytosol | 1.3.1.20 | - | -
6-Phospho-beta-D-glucosyl-(1,4)-D-gluxose glucohydrolase | H2O + cellobiose 6-phoshate -> D-Glucose + D-glucose-6-phosphate | cytosol | 3.2.1.86 | - | -
Amylomaltase (maltohexaose) | Maltose + Maltohexaose <-> D-Glucose + Maltoheptaose | cytosol | 2.4.1.25 | - | -
D-glucose O-acetyltransferase | Acetyl-CoA + D-Glucose -> CoA + 6-Acetyl-D-glucose | cytosol | 2.3.1.79 | - | -
Glucokinase | ATP + D-Glucose -> ADP + beta-D-Glucose 6-phosphate | cytosol | 2.7.1.2 | - | -
beta-glucosidase (methyl-alpha-D-glucoside) | H2O + alpha-Methyl-D-glucoside <-> D-Glucose + Methanol | cytosol | 3.2.1.21 | - | -
beta-glucosidase | H2O + beta-Methylglucoside <-> D-Glucose + Methanol | cytosol | 3.2.1.21 | - | -
Protein-L-glutamate-O4-methyl-ester acylhydrolase | H2O + Protein glutamate methyl ester <-> H+ + Methanol + Protein glutamate | cytosol | 3.1.1.61 | - | -
S-Adenosyl-L-methionine:protein-L-glutamate O-methyltransferase | S-Adenosyl-L-methionine + Protein glutamate -> S-Adenosyl-homocysteine + Protein glutamate methyl ester | cytosol | 2.1.1.80 | - | -
1L-myo-Inositol-1-phosphate lyase (isomerizing) | Inositol 1-phosphate <-> D-glucose-6-phosphate | cytosol | 5.5.1.4 | - | -
Glycerophosphodiester glycerophosphohydrolase | H2O + Glycerophosphodiester -> Alcohol + Glycerol-3-phosphate | cytosol | 3.1.4.46 | - | -
G3POA_BS | Glycerol-3-phosphate + 0.1 Palmitoyl-CoA + 0.03 strcoa + 0.03 Myristoyl-CoA + 0.07 fa11coa + 0.17 fa12coa + 0.01 fa1coa + 0.2 fa3coa + 0.34 fa4coa + 0.05 fa6coa <-> CoA + 0.01 1ag3p_BS | cytosol | 2.3.1.15 | - | -
glycerol-3-phosphate O-acyltransferase | Glycerol-3-phosphate + 0.1 Palmitoyl-CoA + 0.03 strcoa + 0.03 Myristoyl-CoA + 0.07 Iso-C17:0 CoA + 0.17 Anteiso-C17:0 CoA + 0.01 Iso-C14:0 CoA + 0.2 Iso-C15:0 CoA + 0.34 Anteiso-C15:0 CoA + 0.05 Iso-C16:0 CoA <-> CoA + 0.01 1ag3p_BS | cytosol | 2.3.1.15 | - | -
glycerol-3-phosphate acyltransferase (C12:0) | Glycerol-3-phosphate + Dodecanoyl-ACP -> ACP + 1-dodecanoyl-sn-glycerol 3-phosphate | cytosol | 2.3.1.15 | - | -
tetradecanoyl-ACP:[acyl-carrier-protein] transferase | CoA + Myristoyl-ACP <-> Myristoyl-CoA + ACP | cytosol | 2.3.1.1 | - | -
myristoyl-glycerol-3-phosphate O-acyltransferase | Glycerol-3-phosphate + Myristoyl-CoA -> CoA + 1-tetradecanoyl-sn-glycerol 3-phosphate | cytosol | 2.3.1.15 | - | -
1-tetradecanoyl-sn-glycerol 3-phosphate O-acyltransferase (n-C14:0) | Myristoyl-ACP + 1-tetradecanoyl-sn-glycerol 3-phosphate -> ACP + 1,2-ditetradecanoyl-sn-glycerol 3-phosphate | cytosol | 2.3.1.51 | - | -
1-tetradec-7-enoyl-sn-glycerol 3-phosphate O-acyltransferase (n-C14:1) | Tetradecenoyl-ACP + 1-tetradec-7-enoyl-sn-glycerol 3-phosphate <-> ACP + 1,2-ditetradec-7-enoyl-sn-glycerol 3-phosphate | cytosol | 2.3.1.51 | - | -
1-octadec-7-enoyl-sn-glycerol 3-phosphate O-acyltransferase (n-C18:1) | Octadecenoyl-ACP + 1-octadec-11-enoyl-sn-glycerol 3-phosphate <-> ACP + 1,2-dioctadec-11-enoyl-sn-glycerol 3-phosphate | cytosol | 2.3.1.51 | - | -
glycerol-3-phosphate acyltransferase (C14:1) | Glycerol-3-phosphate + Tetradecenoyl-ACP <-> ACP + 1-tetradec-7-enoyl-sn-glycerol 3-phosphate | cytosol | 2.3.1.15 | - | -
glycerol-3-phosphate acyltransferase (C18:1) | Glycerol-3-phosphate + Octadecenoyl-ACP <-> ACP + 1-octadec-11-enoyl-sn-glycerol 3-phosphate | cytosol | 2.3.1.15 | - | -
b-ketoacyl synthetase (Iso-C13:0) | 6 NADPH + 9 H+ + 3 Malonyl-acyl-carrierprotein- + Iso-C7:0 ACP <-> 3 H2O + 6 NADP + 3 CO2 + 3 ACP + Iso-C13:0 ACP | cytosol | 2.3.1.41 | - | -
b-ketoacyl synthetase (Iso-C14:0) | 8 NADPH + 12 H+ + 4 Malonyl-acyl-carrierprotein- + Iso-C6:0 ACP <-> 4 H2O + 8 NADP + 4 CO2 + 4 ACP + Iso-C14:0 ACP | cytosol | 2.3.1.41 | - | -
b-ketoacyl synthetase (Iso-C15:0) | 8 NADPH + 12 H+ + 4 Malonyl-acyl-carrierprotein- + Iso-C7:0 ACP <-> 4 H2O + 8 NADP + 4 CO2 + 4 ACP + iso-C15:0 ACP | cytosol | 2.3.1.41 | - | -
b-ketoacyl synthetase (C15:0) | 10 NADPH + 15 H+ + 5 Malonyl-acyl-carrierprotein- + Fatty Acid (n-C5:0 ACP) <-> 5 H2O + 10 NADP + 5 CO2 + 5 ACP + pentadecanoyl-ACP (n-C15:0ACP) | cytosol | 2.3.1.41 | - | -
b-ketoacyl synthetase (Iso-C16:0) | 10 NADPH + 15 H+ + 5 Malonyl-acyl-carrierprotein- + Iso-C6:0 ACP <-> 5 H2O + 10 NADP + 5 CO2 + 5 ACP + Iso-C16:0 ACP | cytosol | 2.3.1.41 | - | -
b-ketoacyl synthetase (Iso-C17:0) | 10 NADPH + 15 H+ + 5 Malonyl-acyl-carrierprotein- + Iso-C7:0 ACP <-> 5 H2O + 10 NADP + 5 CO2 + 5 ACP + Iso-C17:0 ACP | cytosol | 2.3.1.41 | - | -
b-ketoacyl synthetase (C17:0) | 12 NADPH + 18 H+ + 6 Malonyl-acyl-carrierprotein- + Fatty Acid (n-C5:0 ACP) <-> 6 H2O + 12 NADP + 6 CO2 + 6 ACP + heptadecanoyl-ACP (n-C17:0ACP) | cytosol | 2.3.1.41 | - | -
Lysophospholipase L1 (2-acylglycerophosphotidate, n-C18:1) (periplasm) | H2O + 1-octadec-11-enoyl-sn-glycerol 3-phosphate -> H+ + Glycerol-3-phosphate + octadecenoate | cytosol | 3.1.1.5 | - | -
glycerol-3-phosphate acyltransferase (C14:0) | Glycerol-3-phosphate + Myristoyl-ACP -> ACP + 1-tetradecanoyl-sn-glycerol 3-phosphate | cytosol | 2.3.1.15 | - | -
Lysophospholipase L1 (2-acylglycerophosphotidate, n-C14:0) (periplasm) | H2O + 1-tetradecanoyl-sn-glycerol 3-phosphate -> H+ + Glycerol-3-phosphate + Myristic acid | cytosol | 3.1.1.5 | - | -
glycerol-3-phosphate acyltransferase (C16:0) | Glycerol-3-phosphate + Palmitoyl-ACP -> ACP + 1-hexadecanoyl-sn-glycerol 3-phosphate | cytosol | 2.3.1.15 | - | -
1-hexadecanoyl-sn-glycerol 3-phosphate O-acyltransferase (n-C16:0) | Palmitoyl-ACP + 1-hexadecanoyl-sn-glycerol 3-phosphate -> ACP + 1,2-dihexadecanoyl-sn-glycerol 3-phosphate | cytosol | 2.3.1.51 | - | -
Lysophospholipase L1 (2-acylglycerophosphotidate, n-C16:0) (periplasm) | H2O + 1-hexadecanoyl-sn-glycerol 3-phosphate -> H+ + Glycerol-3-phosphate + Palmitate | cytosol | 3.1.1.5 | - | -
glycerol-3-phosphate acyltransferase (C16:1) | Glycerol-3-phosphate + Hexadecenoyl-ACP -> ACP + 1-hexadec-9-enoyl-sn-glycerol 3-phosphate | cytosol | 2.3.1.15 | - | -
1-hexadec-7-enoyl-sn-glycerol 3-phosphate O-acyltransferase (n-C16:1) | Hexadecenoyl-ACP + 1-hexadec-9-enoyl-sn-glycerol 3-phosphate -> ACP + 1,2-dihexadec-9-enoyl-sn-glycerol 3-phosphate | cytosol | 2.3.1.51 | - | -
Lysophospholipase L1 (2-acylglycerophosphotidate, n-C16:1) (periplasm) | H2O + 1-hexadec-9-enoyl-sn-glycerol 3-phosphate -> H+ + Glycerol-3-phosphate + hexadecenoate | cytosol | 3.1.1.5 | - | -
glycerol-3-phosphate acyltransferase (C18:0) | Glycerol-3-phosphate + Octadecanoyl-ACP -> ACP + 1-octadecanoyl-sn-glycerol 3-phosphate | cytosol | 2.3.1.15 | - | -
1-octadecanoyl-sn-glycerol 3-phosphate O-acyltransferase (n-C18:0) | Octadecanoyl-ACP + 1-octadecanoyl-sn-glycerol 3-phosphate -> ACP + 1,2-dioctadecanoyl-sn-glycerol 3-phosphate | cytosol | 2.3.1.51 | - | -
Lysophospholipase L1 (2-acylglycerophosphotidate, n-C18:0) (periplasm) | H2O + 1-octadecanoyl-sn-glycerol 3-phosphate -> H+ + Glycerol-3-phosphate + ocdca | cytosol | 3.1.1.5 | - | -
palmitoyl-glycerol-3-phosphate O-acyltransferase | Glycerol-3-phosphate + Palmitoyl-CoA -> CoA + 1-hexadecanoyl-sn-glycerol 3-phosphate | cytosol | 2.3.1.15 | - | -
palmitoyl-1-acylglycerol-3-phosphate O-acyltransferase | Palmitoyl-CoA + 1-hexadecanoyl-sn-glycerol 3-phosphate -> CoA + 1,2-dihexadecanoyl-sn-glycerol 3-phosphate | cytosol | 2.3.1.51 | - | -
isoheptadecanoyl-glycerol-3-phosphate O-acyltransferase | Glycerol-3-phosphate + fa11coa -> CoA + 1-isoheptadecanoyl-sn-glycerol 3-phosphate | cytosol | 2.3.1.15 | - | -
isoheptadecanoyl-1-acylglycerol-3-phosphate O-acyltransferase | fa11coa + 1-isoheptadecanoyl-sn-glycerol 3-phosphate -> CoA + 1,2-diisoheptadecanoyl-sn-glycerol 3-phosphate | cytosol | 2.3.1.51 | - | -
anteisoheptadecanoyl-glycerol-3-phosphate O-acyltransferase | Glycerol-3-phosphate + fa12coa -> CoA + 1-anteisoheptadecanoyl-sn-glycerol 3-phosphate | cytosol | 2.3.1.15 | - | -
anteisoheptadecanoyl-1-acylglycerol-3-phosphate O-acyltransferase | fa12coa + 1-anteisoheptadecanoyl-sn-glycerol 3-phosphate -> CoA + 1,2-dianteisoheptadecanoyl-sn-glycerol 3-phosphate | cytosol | 2.3.1.51 | - | -
isotetradecanoyl-glycerol-3-phosphate O-acyltransferase | Glycerol-3-phosphate + fa1coa -> CoA + 1-isotetradecanoyl-sn-glycerol 3-phosphate | cytosol | 2.3.1.15 | - | -
isotetradecanoyl-1-acylglycerol-3-phosphate O-acyltransferase | fa1coa + 1-isotetradecanoyl-sn-glycerol 3-phosphate -> CoA + 1,2-diisotetradecanoyl-sn-glycerol 3-phosphate | cytosol | 2.3.1.51 | - | -
isopentadecanoyl-glycerol-3-phosphate O-acyltransferase | Glycerol-3-phosphate + fa3coa -> CoA + 1-isopentadecanoyl-sn-glycerol 3-phosphate | cytosol | 2.3.1.15 | - | -
isopentadecanoyl-1-acylglycerol-3-phosphate O-acyltransferase | fa3coa + 1-isopentadecanoyl-sn-glycerol 3-phosphate -> CoA + 1,2-diisopentadecanoyl-sn-glycerol 3-phosphate | cytosol | 2.3.1.51 | - | -
anteisopentadecanoyl-glycerol-3-phosphate O-acyltransferase | Glycerol-3-phosphate + fa4coa -> CoA + 1-anteisopentadecanoyl-sn-glycerol 3-phosphate | cytosol | 2.3.1.15 | - | -
anteisopentadecanoyl-1-acylglycerol-3-phosphate O-acyltransferase | fa4coa + 1-anteisopentadecanoyl-sn-glycerol 3-phosphate -> CoA + 1,2-dianteisopentadecanoyl-sn-glycerol 3-phosphate | cytosol | 2.3.1.51 | - | -
isohexadecanoyl-glycerol-3-phosphate O-acyltransferase | Glycerol-3-phosphate + fa6coa -> CoA + 1-isohexadecanoyl-sn-glycerol 3-phosphate | cytosol | 2.3.1.15 | - | -
isohexadecanoyl-1-acylglycerol-3-phosphate O-acyltransferase | fa6coa + 1-isohexadecanoyl-sn-glycerol 3-phosphate -> CoA + 1,2-diisohexadecanoyl-sn-glycerol 3-phosphate | cytosol | 2.3.1.51 | - | -